Organism: Chara braunii
Source: MapMan bin assignment (PLAZA 5.0)

GTP-cyclohydrolase (2):
CBR_g4634, CBR_g5640

Nudix-type hydrolase (1):
CBR_g26184

MapMan bin: Coenzyme metabolism > tetrahydrofolate metabolism > pterin biosynthesis
Identifier: 7.5.2
Parent bin: Coenzyme metabolism > tetrahydrofolate metabolism
Child terms with annotated genes: Coenzyme metabolism > tetrahydrofolate metabolism > pterin biosynthesis > GTP-cyclohydrolase (GCH1) (2); Coenzyme metabolism > tetrahydrofolate metabolism > pterin biosynthesis > Nudix-type hydrolase (1)
